Pathway: Streptomycin biosynthesis - Agrobacterium radiobacter
KEGG pathway arai00521
Organism: Agrobacterium radiobacter (Prokaryotes > Bacteria > Alphaproteobacteria > Agrobacterium)
Projected from a reference pathway through KEGG orthologs, so not all of it need apply to this organism.
Only part of this genome's gene assignments is listed here.
Class: Metabolism > Biosynthesis of other secondary metabolites

Streptomycin is an aminocyclitol-aminoglycoside antibiotic produced by Streptomyces griseus. Streptomycin consists of aminocyclitol (streptidine), 6-deoxyhexose (streptose), and N-methyl-L-glucosamine moieties, which are formed by independent biosynthetic pathways. All of the moieties are derived from D-glucose. The streptidine moiety is synthesized via myo-inositol, which is then oxidized at C-1 and transaminated to give scyllo-inosamine. After phosphorylation, the compound is transamidinated by arginine. The same procedure is repeated at the C-3 position. The streptose moiety is made from D-glucose via a dTDP-glucose pathway. The exact biosynthetic route for the N-methyl-L-glucosamine moiety is unknown, though the biosynthetic gene cluster have been proposed.

dTDP-L-Rha biosynthesis, Glc-1P => dTDP-L-Rha (module M00793, complete in this genome):
Step 1: D-Glucose 1-phosphate => dTDP-glucose. Reaction R02328.
Step 2: dTDP-glucose => dTDP-4-oxo-6-deoxy-D-glucose. dTDP-glucose <=> dTDP-4-oxo-6-deoxy-D-glucose + H2O (R06513, EC 4.2.1.46). Catalysed by dTDP-glucose 4,6-dehydratase: rfbB (ACN9MK_14965).
Step 3: dTDP-4-oxo-6-deoxy-D-glucose => dTDP-4-dehydro-beta-L-rhamnose. Reaction R06514.
Step 4: dTDP-4-dehydro-beta-L-rhamnose => dTDP-L-rhamnose. dTDP-L-rhamnose + NADP+ <=> dTDP-4-dehydro-beta-L-rhamnose + NADPH + H+ (R02777, EC 1.1.1.133). Catalysed by dTDP-4-dehydrorhamnose reductase: rfbD (ACN9MK_14970).

Further reactions:
- myo-Inositol => 2,4,6/3,5-Pentahydroxycyclohexanone. myo-Inositol + NAD+ <=> 2,4,6/3,5-Pentahydroxycyclohexanone + NADH + H+ (R01183, EC 1.1.1.18). Catalysed by myo-inositol 2-dehydrogenase / D-chiro-inositol 1-dehydrogenase: iolG (ACN9MK_18110).

Modules complete in this genome:
- dTDP-L-Rha biosynthesis, Glc-1P => dTDP-L-Rha (M00793)
